Pathway: Proteasome - Thermococcus celer
KEGG pathway tce03050
Organism: Thermococcus celer (Prokaryotes > Archaea > Methanobacteriota > Thermococcus)
Derived from the reference map by orthology, which does not show that the pathway is active here.
Only part of this genome's gene assignments is listed here.
Class: Genetic Information Processing > Folding, sorting and degradation

Genes
  A3L02_01095: proteasome subunit alpha [K03432; EC 3.4.25.1]
  A3L02_05985: proteasome subunit beta [K03433; EC 3.4.25.1]
  A3L02_09935: proteasome subunit beta [K03433; EC 3.4.25.1]
